MapMan bin: Cell wall organisation > sporopollenin > biosynthesis > transcriptional regulator (MS1)
Species: Triticum turgidum
Database: MapMan bin assignment (PLAZA 5.0)
Identifier: 21.8.1.1
Parent bin: Cell wall organisation > sporopollenin > biosynthesis

Genes assigned to this bin (3):
- TRITD4Av1G191720
- TRITD5Av1G146830
- TRITD5Bv1G136420
